Carbohydrate-active enzymes of one genome, by CAZy family (locus or protein name [GenBank protein]).
Glycoside Hydrolases (GH) in 6 proteins; GlycosylTransferases (GT) in 26 proteins; Carbohydrate Esterases (CE) in 5 proteins; Carbohydrate-Binding Modules (CBM) in 3 proteins

GH73 (1): RO05_03810 [ALF23536.1]
GH77 (1): RO05_07760 [ALF24271.1]
GH191 (2): RO05_05405 [ALF23832.1]; RO05_05950 [ALF24852.1]
GT2 (5): RO05_09680 [ALF24625.1]; RO05_06150 [ALF23967.1]; RO05_04055 [ALF23582.1]; RO05_08950 [ALF24489.1]; RO05_01475 [ALF23127.1]
GT4 (2): RO05_05390 [ALF23829.1]; RO05_09690 [ALF24627.1]
GT4+CE4 (1): RO05_05440 [ALF23839.1]
GT5 (1): RO05_07735 [ALF24267.1]
GT9 (5): RO05_06155 [ALF23968.1]; RO05_09700 [ALF24629.1]; RO05_08420 [ALF24391.1]; RO05_06160 [ALF23969.1]; RO05_06170 [ALF23971.1]
GT19 (1): RO05_06400 [ALF24013.1]
GT28 (1): RO05_00330 [ALF22930.1]
GT30 (1): RO05_01045 [ALF23054.1]
GT32 (1): RO05_09670 [ALF24623.1]
GT35 (1): RO05_07755 [ALF24862.1]
GT51 (2): RO05_06025 [ALF23942.1]; RO05_06315 [ALF23997.1]
GT104 (1): RO05_07035 [ALF24132.1]
GT119 (2): RO05_08605 [ALF24425.1]; RO05_02430 [ALF23292.1]
GT121 (1): RO05_09655 [ALF24620.1]
GT122 (1): RO05_01470 [ALF23126.1]
CE4 (2): RO05_09675 [ALF24624.1]; RO05_09685 [ALF24626.1]
CE9 (1): RO05_09145 [ALF24524.1]
CE11 (1): RO05_06380 [ALF24009.1]
CBM48+GH13 (2): RO05_07750 [ALF24270.1]; RO05_07440 [ALF24209.1]
CBM50+CBM50 (1): RO05_05850 [ALF23908.1]

Name of this entry: Fusobacterium nucleatum subsp. nucleatum ChDC F316 KCOM 1322.